Protoporphyrin-IX biosynthesis in Bacillus gobiensis

Class: Porphyrin-containing compound metabolism. Proteins placed by automatic annotation (unreviewed entries).

Sub-pathway: 5-aminolevulinate from L-glutamyl-tRNA(Glu)
Step 1 of 2: glutamyl-tRNA reductase (EC 1.2.1.70). Genes: hemA (AM592_09825, A0A0M5JE63)
  (S)-4-amino-5-oxopentanoate + tRNA(Glu) + NADP(+) = L-glutamyl-tRNA(Glu) + NADPH + H(+) [RHEA:12344]
Step 2 of 2: glutamate-1-semialdehyde 2,1-aminomutase (EC 5.4.3.8). Genes: hemL (AM592_09800, A0A0M5JA43), hemL (AM592_01460, A0A0M5JFT7)
  (S)-4-amino-5-oxopentanoate = 5-aminolevulinate [RHEA:14265]

Sub-pathway: coproporphyrinogen-III from 5-aminolevulinate
Step 1 of 4: porphobilinogen synthase (EC 4.2.1.24). Genes: AM592_09805 (A0A0M4G964)
  2 5-aminolevulinate = porphobilinogen + 2 H2O + H(+) [RHEA:24064]
Step 3 of 4: uroporphyrinogen-III synthase (EC 4.2.1.75). Genes: AM592_09810 (A0A0M3R9R1)
  hydroxymethylbilane = uroporphyrinogen III + H2O [RHEA:18965]
Step 4 of 4: uroporphyrinogen decarboxylase (EC 4.1.1.37). Genes: hemE (AM592_02785, A0A0M5JE06)
  uroporphyrinogen III + 4 H(+) = coproporphyrinogen III + 4 CO2 [RHEA:19865]
